Type IV secretion system in Herbiconiux SALV-R1

Genome GCF_013113715.1 (Actinomycetota); 2 of 18 orthologous groups present.

- VirB4, Type IV secretion system ATPase VirB4 (COG3451): HL652_RS21160 (WP_171707536.1, 498 aa)
- VirD4, Type IV secretion/DNA transfer system ATPase VirD4/TraG/TraD (COG3505): HL652_RS21085 (WP_171707523.1, 638 aa)
Not found in this genome: VirB1 (COG6031), VirB2 (COG3838), VirB3 (COG3702), VirB5 (COG6032), VirB6 (COG3704), VirB7 (COG6033), VirB8 (COG3736), VirB9 (COG3504), VirB10 (COG2948), VirB11 (COG0630), VirD2 (COG3843), VirJ (COG3946), TraF (COG4959), TrbD (COG5268), TrbF (COG3701), TrbL (COG3846)
